FAD biosynthesis in Lactococcus hircilactis

Class: Cofactor biosynthesis. Proteins placed by automatic annotation (unreviewed entries).

Sub-pathway: FAD from FMN
Step 1 of 1: FAD synthase (EC 2.7.7.2); riboflavin kinase (EC 2.7.1.26). Genes: GHI93_04140 (A0A7X2CZY3)
  FMN + ATP + H(+) = FAD + diphosphate [RHEA:17237]
  riboflavin + ATP = FMN + ADP + H(+) [RHEA:14357]
